A KEGG organism pathway
Organism: Trichoderma asperellum (Eukaryotes > Fungi > Ascomycetes > Sordariomycetes)
Projected from a reference pathway through KEGG orthologs, so not all of it need apply to this organism.

Interactions and regulation (reference wiring, genes placed by orthology):
  TrAFT101_011364 binds TrAFT101_002097.
  TrAFT101_010651 binds VPS4.
  TrAFT101_000391 binds VPS4 and TrAFT101_011718.
  VPS27 binds TrAFT101_002826.

Genes:
  TrAFT101_002749 (36611764): 1-phosphatidylinositol-4-phosphate 5-kinase [K00889; EC 2.7.1.68]
  TrAFT101_001262 (36607487): phospholipase D1/2 [K01115; EC 3.1.4.4]
  TrAFT101_007105 (36611767): phospholipase D1/2 [K01115; EC 3.1.4.4]
  TrAFT101_000813 (36618835): phospholipase D1/2 [K01115; EC 3.1.4.4]
  SSB1 (36608484): heat shock 70kDa protein 1/6/8 [K03283]
  HSPS1 (36618992): heat shock 70kDa protein 1/6/8 [K03283]
  CDC42 (36612354): cell division control protein 42 [K04393]
  TrAFT101_011041 (36612710): Ras homolog gene family, member A [K04513]
  TrAFT101_010501 (36619431): clathrin heavy chain [K04646]
  TrAFT101_002826 (36610659): signal transducing adaptor molecule [K04705]
  TrAFT101_005112 (36615091): actin related protein 2/3 complex, subunit 5 [K05754]
  ARC19 (36617701): actin related protein 2/3 complex, subunit 4 [K05755]
  TrAFT101_004870 (36612340): actin related protein 2/3 complex, subunit 3 [K05756]
  ARC1 (36618337): actin related protein 2/3 complex, subunit 1A/1B [K05757]
  TrAFT101_003827 (36617620): actin related protein 2/3 complex, subunit 2 [K05758]
  YPT5 (36612217): Ras-related protein Rab-5B [K07888]
  TrAFT101_008638 (36613689): Ras-related protein Rab-7A [K07897; EC 3.6.5.2]
  YPT2 (36607408): Ras-related protein Rab-8A [K07901]
  RAB11B (36619301): Ras-related protein Rab-11A [K07904]
  TrAFT101_007610 (36608867): ADP-ribosylation factor 1/2 [K07937]
  ARF6 (36615081): ADP-ribosylation factor 6 [K07941]
  CAP1 (36615938): F-actin-capping protein subunit alpha [K10364]
  CAP2 (36614566): F-actin-capping protein subunit beta [K10365]
  KLP1 (36613243): kinesin family member 5 (plus-end-directed kinesin ATPase) [K10396; EC 5.6.1.3]
  RSP5 (36611417): E3 ubiquitin-protein ligase NEDD4 [K10591; EC 2.3.2.26]
  TrAFT101_005110 (36608691): AP-2 complex subunit alpha [K11824]
  TrAFT101_000916 (36611625): AP-2 complex subunit beta-1 [K11825]
  TrAFT101_009357 (36618696): AP-2 complex subunit mu-1 [K11826]
  APS2 (36615823): AP-2 complex subunit sigma-1 [K11827]
  TrAFT101_002560 (36607749): ubiquitin carboxyl-terminal hydrolase 8 [K11839; EC 3.4.19.12]
  TrAFT101_002753 (90966274): STAM-binding protein [K11866; EC 3.4.19.12]
  VPS27 (36610642): hepatocyte growth factor-regulated tyrosine kinase substrate [K12182]
  TrAFT101_002499 (36618851): ESCRT-I complex subunit TSG101 [K12183]
  TrAFT101_005283 (36609229): ESCRT-I complex subunit VPS28 [K12184]
  TrAFT101_011641 (36616963): ESCRT-II complex subunit VPS22 [K12188]
  TrAFT101_002660 (36613247): ESCRT-II complex subunit VPS25 [K12189]
  TrAFT101_008032 (36618306): ESCRT-II complex subunit VPS36 [K12190]
  TrAFT101_011718 (36611831): charged multivesicular body protein 2A [K12191]
  TrAFT101_007326 (36613851): charged multivesicular body protein 3 [K12193]
  TrAFT101_007382 (36615356): charged multivesicular body protein 6 [K12195]
  VPS4 (36607821): vacuolar protein-sorting-associated protein 4 [K12196]
  TrAFT101_000391 (36615743): charged multivesicular body protein 1 [K12197]
  TrAFT101_010651 (36609690): charged multivesicular body protein 5 [K12198]
  PRR1 (36610920): programmed cell death 6-interacting protein [K12200]
  TrAFT101_005223 (36612051): epsin [K12471]
  TrAFT101_002831 (36614421): epsin [K12471]
  TrAFT101_001874 (36611941): epidermal growth factor receptor substrate 15 [K12472]
  TrAFT101_011364 (90967273): vacuolar protein sorting-associated protein 45 [K12479]
  TrAFT101_002097 (36616176): rabenosyn-5 [K12481]
  TrAFT101_007740 (36608806): stromal membrane-associated protein [K12486]
  TrAFT101_003717 (36611480): Arf-GAP with SH3 domain, ANK repeat and PH domain-containing protein [K12488]
  TrAFT101_001250 (36615885): ADP-ribosylation factor GTPase-activating protein 1 [K12492]
  TrAFT101_000942 (36619227): ADP-ribosylation factor GTPase-activating protein 2/3 [K12493]
  TrAFT101_004198 (36610542): amphiphysin [K12562]
  TrAFT101_005150 (36610890): charged multivesicular body protein 7 [K15053]
  ARP2 (36616586): actin-related protein 2 [K17260]
  TrAFT101_009215 (36609614): sorting nexin-1/2 [K17917]
  SNX3 (36611571): sorting nexin-3/12 [K17918]
  ATG24 (36616524): sorting nexin-4 [K17919]
  TrAFT101_002025 (36613399): brefeldin A-inhibited guanine nucleotide-exchange protein [K18442]
  TrAFT101_005186 (36610888): Golgi-specific brefeldin A-resistance guanine nucleotide exchange factor 1 [K18443]
  TrAFT101_007243 (36612770): vacuolar protein sorting-associated protein 26A/B [K18466]
  TrAFT101_004912 (36615109): vacuolar protein sorting-associated protein 29 [K18467]
  TrAFT101_002117 (36616180): vacuolar protein sorting-associated protein 35 [K18468]
  ARP3 (36609453): actin-related protein 3 [K18584]
  TrAFT101_009676 (36616427): spartin [K19366]
  TrAFT101_000882 (36614264): vacuolar protein sorting-associated protein IST1 [K19476]
  TrAFT101_000788 (36614637): neural Wiskott-Aldrich syndrome protein [K23612]

This pathway is Endocytosis - Trichoderma asperellum.
KEGG pathway tasp04144
Class: Cellular Processes > Transport and catabolism

Endocytosis is a mechanism for cells to remove ligands, nutrients, and plasma membrane (PM) proteins, and lipids from the cell surface, bringing them into the cell interior. Transmembrane proteins entering through clathrin-dependent endocytosis (CDE) have sequences in their cytoplasmic domains that bind to the APs (adaptor-related protein complexes) and enable their rapid removal from the PM. In addition to APs and clathrin, there are numerous accessory proteins including dynamin. Depending on the various proteins that enter the endosome membrane, these cargoes are sorted to distinct destinations. Some cargoes, such as nutrient receptors, are recycled back to the PM. Ubiquitylated membrane proteins, such as activated growth-factor receptors, are sorted into intraluminal vesicles and eventually end up in the lysosome lumen via multivesicular endosomes (MVEs). There are distinct mechanisms of clathrin-independent endocytosis (CIE) depending upon the cargo and the cell type.
